Organism: Roseovarius lutimaris. Proteins placed by automatic annotation (unreviewed entries).

Member: molybdopterin synthase (EC 2.8.1.12). Genes: SAMN04487859_117112 (A0A1I5EYM1)
  2 [molybdopterin-synthase sulfur-carrier protein]-C-terminal-Gly-aminoethanethioate + cyclic pyranopterin phosphate + H2O = molybdopterin + 2 [molybdopterin-synthase sulfur-carrier protein]-C-terminal Gly-Gly + 2 H(+) [RHEA:26333]
Member: molybdopterin molybdotransferase (EC 2.10.1.1). Genes: SAMN04487859_10870 (A0A1I5BKR5), SAMN04487859_11391 (A0A1I5DSK1)
  adenylyl-molybdopterin + molybdate = Mo-molybdopterin + AMP + H(+) [RHEA:35047]
Member: GTP 3',8-cyclase (EC 4.1.99.22). Genes: moaA (SAMN04487859_10149, A0A1I4Y9X4)
  GTP + AH2 + S-adenosyl-L-methionine = (8S)-3',8-cyclo-7,8-dihydroguanosine 5'-triphosphate + 5'-deoxyadenosine + L-methionine + A + H(+) [RHEA:49576]
Member: cyclic pyranopterin monophosphate synthase (EC 4.6.1.17). Genes: moaC (SAMN04487859_10868, A0A1I5BKT7)
  (8S)-3',8-cyclo-7,8-dihydroguanosine 5'-triphosphate = cyclic pyranopterin phosphate + diphosphate [RHEA:49580]
Other members. Genes: SAMN04487859_10111 (A0A1I4Y828), SAMN04487859_12069 (A0A1I5FK51)

Pathway: molybdopterin biosynthesis (cofactor biosynthesis) in Roseovarius lutimaris.
